Glycine, serine, alanine, and threonine metabolism in Defluviimonas indica DSM 24802
Subsystem of EMBL GEMs Defluviimonas indica DSM 24802, a genome-scale metabolic model of Defluviimonas indica DSM 24802. It holds 3 reactions and 3 genes.
The model file names no subsystems; reactions are grouped by the subsystem or pathway that their identifiers have in BiGG, VMH, KEGG or MetaCyc, so a group may be only a fragment of its pathway.

- L-Homoserine + NAD+ ⇌ L-Aspartate 4-semialdehyde + H+ + NADH in the cytosol. HSDx (EC 1.1.1.3), encoded by WP_051645966.1.
- L-Allo-threonine → Acetaldehyde + Glycine in the cytosol. L-allo-Threonine Aldolase (EC 4.1.2.5), encoded by WP_035846084.1.
- L-Threonine → Acetaldehyde + Glycine in the cytosol. Threonine aldolase (EC 4.1.2.5), encoded by WP_035842164.1 or WP_035846084.1.